Organism: Providencia alcalifaciens DSM 30120
Category: Metabolic
Propagated by homology from PW002093

Description:
Ethylene glycol, or 1,2-ethanediol, is used to produce substances such as plastics, solvents, surfactants, explosives and cosmetics. Many of these are discarded into waste treatment and landfills. Both aerobic and anaerobic microorganisms can degrade ethylene glycol. While ethylene glycol cannot be used as a carbon source by wild-type E.coli, it can be utilized by isolated mutant strains. These strains contain two regulatory mutations: a mutation that increases propanediol oxidoreductase levels which functions to metabolize propanediol, and increased activity of Glycolaldehyde dehydrogenase to produce glycolate from glycolaldehyde.

Genes in the diagram:
PROVALCAL_01554, PROVALCAL_00329

Compounds and other labels in the diagram:
Alcohol; Ethylene glycol; Glycolaldehyde; Glycolic acid; Hydrogen Ion; NAD; NADH; Water

Pathway: Ethylene Glycol Degradation (PW355723)